Organism: Fragaria vesca
Source: MapMan bin assignment (PLAZA 5.0)

Genes assigned to this bin (1):
- FvH4_3g01900

MapMan bin: Nutrient uptake > sulfur assimilation > sulfate assimilation > (phospho)adenosine phosphosulfate reductase (APR)
Identifier: 25.2.1.3
Parent bin: Nutrient uptake > sulfur assimilation > sulfate assimilation
